# External stimuli response > pathogen > pattern-triggered immunity (PTI) network > fungal elicitor response > CERK1-LYK5 chitin receptor complex > component LYK5

Organism: Malus domestica
Source: MapMan bin assignment (PLAZA 5.0)

Genes assigned to this bin (2):
- MD09G1013400
- MD17G1014100

Identifier: 26.9.1.2.1.1
Parent bin: External stimuli response > pathogen > pattern-triggered immunity (PTI) network > fungal elicitor response > CERK1-LYK5 chitin receptor complex
